One subsystem of 2528037.3 (emmamglass/ProbioticsAndWomensHealth), a genome-scale metabolic model of Eikenella exigua: 3 reactions and 3 genes.
The model file names no subsystems; reactions are grouped by the subsystem or pathway that their identifiers have in BiGG, VMH, KEGG or MetaCyc, so a group may be only a fragment of its pathway.
Gene identifiers with a prefix, such as arac:E0W69_007015, appear to be sequence matches in KEGG and can belong to other species.

reaction | equation | compartment | EC | gene rule | PMID
4-Carboxymuconolactone carboxy-lyase | 4-Carboxymuconolactone + H+ → 3-oxoadipate-enol-lactone + CO2 | cytosol | 4.1.1.44 | arac:E0W69_007015 or fmi:F0R74_09860 | -
benzoate 1,2-dioxygenase | NADH + O2 + H+ + Benzoate → cis-1,2-dihydroxybenzoate + NAD | cytosol | 1.14.12.10 | hoh:Hoch_5279 | -
rxn03898 | NADPH + O2 + H+ + Benzoate → NADP + cis-1,2-dihydroxybenzoate | cytosol | 1.14.12.10 | hoh:Hoch_5279 | -

Genes: arac:E0W69_007015, fmi:F0R74_09860, hoh:Hoch_5279

Subsystem: Benzoate degradation